# Quorum sensing - Veillonella dispar
KEGG pathway vdn02024
Organism: Veillonella dispar (Prokaryotes > Bacteria > other Bacillota > Veillonella)
Genes are placed on KEGG's reference pathway by orthology. The organism may not use every step.
Class: Cellular Processes > Cellular community - prokaryotes

Genes
trpE (NCTC11831_00159): Anthranilate synthase component 1 [K01657; EC 4.1.3.27]
pabA (NCTC11831_00160): Para-aminobenzoate synthase glutamine amidotransferase component II [K01658; EC 4.1.3.27]
braC (NCTC11831_01274): Leucine-, isoleucine-, valine-, threonine-, and alanine-binding protein precursor [K01999]
livH_2 (NCTC11831_01273): LIV-I protein H [K01997]
livH_1 (NCTC11831_01272): LIV-I protein H [K01998]
lptB_1 (NCTC11831_01271): Lipopolysaccharide export system ATP-binding protein LptB [K01995]
livF (NCTC11831_01270): LIV-I protein F [K01996]
ppsB (NCTC11831_01286): Plipastatin synthase subunit B [K01897; EC 6.2.1.3]
ntcA (NCTC11831_00208): Global nitrogen regulator [K10914]
ribD_2 (NCTC11831_00993): Riboflavin biosynthesis protein RibD [K11752; EC 3.5.4.26, 1.1.1.193]
oppA (NCTC11831_01453): Stage 0 sporulation protein KA [K15580]
oppB (NCTC11831_01458): Oligopeptide transport system permease protein oppB [K15581]
oppC (NCTC11831_01457): Oligopeptide transport system permease protein oppC [K15582]
gsiA_4 (NCTC11831_01456): Glutathione import ATP-binding protein GsiA [K15583]
gsiA_3 (NCTC11831_01455): Glutathione import ATP-binding protein GsiA [K10823]
nikA_2 (NCTC11831_01698): Nickel-binding periplasmic protein precursor [K02035]
gsiB (NCTC11831_00069): Glutathione-binding protein gsiB precursor [K02035]
gsiC (NCTC11831_01700): Glutathione transport system permease protein gsiC [K02033]
nikB (NCTC11831_00067): Nickel transport system permease protein nikB [K02033]
gsiD_2 (NCTC11831_01699): Glutathione transport system permease protein gsiD [K02034]
gsiD_1 (NCTC11831_00068): Glutathione transport system permease protein gsiD [K02034]
gsiA_6 (NCTC11831_01697): Glutathione import ATP-binding protein GsiA [K02031]
gsiA_1 (NCTC11831_00070): Glutathione import ATP-binding protein GsiA [K02031]
gsiA_2 (NCTC11831_00071): Glutathione import ATP-binding protein GsiA [K02032]
gsiA_5 (NCTC11831_01696): Glutathione import ATP-binding protein GsiA [K02032]
yidC (NCTC11831_02017): Oxa1Ec [K03217]
secG (NCTC11831_01628): Preprotein translocase subunit secE [K03073]
NCTC11831_00887: preprotein translocase subunit SecG [K03075]
secY (NCTC11831_01592): preprotein translocase subunit SecY [K03076]
yajC (NCTC11831_01346): preprotein translocase subunit YajC [K03210]
secA (NCTC11831_01151): preprotein translocase subunit SecA [K03070; EC 7.4.2.8]
ftsY (NCTC11831_01231): Cell division protein FtsY homolog [K03110]
ffh (NCTC11831_01365): Fifty-four homolog [K03106; EC 3.6.5.4]
